Organism: Pseudarthrobacter equi. Proteins placed by automatic annotation (unreviewed entries).

Member: phenylacetate--CoA ligase (EC 6.2.1.30). Genes: SAMN04489743_3487 (A0A1H2B7N6)
  2-phenylacetate + ATP + CoA = phenylacetyl-CoA + AMP + diphosphate [RHEA:20956]

Pathway: phenylacetate degradation (aromatic compound metabolism) in Pseudarthrobacter equi.
